Pathway: Pantothenate and CoA biosynthesis - Turicibacter faecis
KEGG pathway tfc00770
Organism: Turicibacter faecis (Prokaryotes > Bacteria > other Bacillota > Turicibacter)
Genes are placed on KEGG's reference pathway by orthology. The organism may not use every step.
Only part of this genome's gene assignments is listed here.
Class: Metabolism > Metabolism of cofactors and vitamins

## Coenzyme A biosynthesis, pantothenate => CoA (module M00120, complete in this genome)
Step 1: Pantothenate => D-4'-Phosphopantothenate. ATP + Pantothenate <=> ADP + D-4'-Phosphopantothenate (R03018, EC 2.7.1.33). Catalysed by type III pantothenate kinase: coaX (T23_02090).
Step 2: D-4'-Phosphopantothenate => (R)-4'-Phosphopantothenoyl-L-cysteine. CTP + D-4'-Phosphopantothenate + L-Cysteine <=> CMP + Diphosphate + (R)-4'-Phosphopantothenoyl-L-cysteine (R04231, EC 6.3.2.5). Catalysed by phosphopantothenoylcysteine decarboxylase / phosphopantothenate---cysteine ligase: coaBC (T23_02080).
Step 3: (R)-4'-Phosphopantothenoyl-L-cysteine => Pantetheine 4'-phosphate. (R)-4'-Phosphopantothenoyl-L-cysteine <=> Pantetheine 4'-phosphate + CO2 (R03269, EC 4.1.1.36). Catalysed by phosphopantothenoylcysteine decarboxylase / phosphopantothenate---cysteine ligase: coaBC.
Step 4: Pantetheine 4'-phosphate <=> Dephospho-CoA. ATP + Pantetheine 4'-phosphate <=> Diphosphate + Dephospho-CoA (R03035, EC 2.7.7.3). Catalysed by pantetheine-phosphate adenylyltransferase: coaD (T23_13200).
Step 5: Dephospho-CoA => CoA. ATP + Dephospho-CoA <=> ADP + CoA (R00130, EC 2.7.1.24). Catalysed by dephospho-CoA kinase: coaE (T23_15660).

## Further reactions
  CoA + Apo-[acyl-carrier protein] => Acyl-carrier protein + Adenosine 3',5'-bisphosphate. CoA + Apo-[acyl-carrier protein] <=> Adenosine 3',5'-bisphosphate + Acyl-carrier protein (R01625, EC 2.7.8.7). Catalysed by holo-[acyl-carrier protein] synthase: acpS (T23_02120).
  Pantetheine => Pantetheine 4'-phosphate. ATP + Pantetheine <=> ADP + Pantetheine 4'-phosphate (R02971, EC 2.7.1.33). Catalysed by type III pantothenate kinase: coaX.
  N-((R)-Pantothenoyl)-L-cysteine => (R)-4'-Phosphopantothenoyl-L-cysteine. ATP + N-((R)-Pantothenoyl)-L-cysteine <=> ADP + (R)-4'-Phosphopantothenoyl-L-cysteine (R04391, EC 2.7.1.33). Catalysed by type III pantothenate kinase: coaX.

## Modules complete in this genome
  Coenzyme A biosynthesis, pantothenate => CoA (M00120)
